L-threonine biosynthesis in Psychroserpens burtonensis

Class: Amino-acid biosynthesis. Proteins placed by automatic annotation (unreviewed entries).

Sub-pathway: L-threonine from L-aspartate
Step 1 of 5: aspartate kinase (EC 2.7.2.4). Genes: ES692_07760 (A0A5C7B7Q0)
  L-aspartate + ATP = 4-phospho-L-aspartate + ADP [RHEA:23776]
Step 1 of 5: aspartate kinase (EC 2.7.2.4); homoserine dehydrogenase (EC 1.1.1.3). Genes: thrA (ES692_01540, A0A5C7BKD0)
  L-aspartate + ATP = 4-phospho-L-aspartate + ADP [RHEA:23776]
  L-homoserine + NAD(+) = L-aspartate 4-semialdehyde + NADH + H(+) [RHEA:15757]
  L-homoserine + NADP(+) = L-aspartate 4-semialdehyde + NADPH + H(+) [RHEA:15761]
Step 2 of 5: aspartate-semialdehyde dehydrogenase (EC 1.2.1.11). Genes: asd (ES692_06830, A0A5C7B7Z0)
  L-aspartate 4-semialdehyde + phosphate + NADP(+) = 4-phospho-L-aspartate + NADPH + H(+) [RHEA:24284]
Step 4 of 5: homoserine kinase (EC 2.7.1.39). Genes: thrB (ES692_01545, A0A5C7BDY7)
  L-homoserine + ATP = O-phospho-L-homoserine + ADP + H(+) [RHEA:13985]
Step 5 of 5: threonine synthase (EC 4.2.3.1). Genes: thrC (ES692_01550, A0A5C7BCE0)
  O-phospho-L-homoserine + H2O = L-threonine + phosphate [RHEA:10840]
